Glycine biosynthesis in Candidatus Acidianus copahuensis

Class: Amino-acid biosynthesis. Proteins placed by automatic annotation (unreviewed entries).

Other members. Genes: glyA (CM19_06015, A0A031LPC0)
